Gluconeogenesis in Apostichopus japonicus

Class: Carbohydrate biosynthesis. Proteins placed by automatic annotation (unreviewed entries).

Member: triose-phosphate isomerase (EC 5.3.1.1). Genes: BSL78_25955 (A0A2G8JN78), BSL78_08038 (A0A2G8L4C6)
  D-glyceraldehyde 3-phosphate = dihydroxyacetone phosphate [RHEA:18585]
Other members. Genes: BSL78_17242 (A0A2G8KD49), BSL78_07978 (A0A2G8L4F1)
